Entner-Doudoroff pathway in Afifella marina DSM 2698

Class: Carbohydrate metabolism. Proteins placed by automatic annotation (unreviewed entries).

Member: phosphogluconate dehydratase (EC 4.2.1.12). Genes: edd (SAMN03080610_02339, A0A1G5NQ19)
  6-phospho-D-gluconate = 2-dehydro-3-deoxy-6-phospho-D-gluconate + H2O [RHEA:17277]
